One subsystem of EMBL GEMs Streptococcus himalayensis HTS2, a genome-scale metabolic model of Streptococcus himalayensis HTS2: 3 reactions and 1 gene.
The model file names no subsystems; reactions are grouped by the subsystem or pathway that their identifiers have in BiGG, VMH, KEGG or MetaCyc, so a group may be only a fragment of its pathway.

1. Carbamate kinase, EC 2.7.2.2
   ATP + CO2 + Ammonium ⇌ ADP + Carbamoyl phosphate + 2 H+  (cytosol)
   Genes: WP_068990636.1

2. Nitrite Reductase (Ubiquinole-8, periplasm)
   3 Ubiquinol-8 [cytosol] + 2 H+ [periplasm] + Nitrite [periplasm] → 3 Ubiquinone-8 [cytosol] + 2 H2O [periplasm] + Ammonium [periplasm]

3. Nitrite Reductase (Menaquinole-8, periplasm)
   3 Menaquinol 8 [cytosol] + 2 H+ [periplasm] + Nitrite [periplasm] → 3 Menaquinone 8 [cytosol] + 2 H2O [periplasm] + Ammonium [periplasm]

Subsystem: Nitrogen metabolism